Organism: Populus trichocarpa
Source: MapMan bin assignment (PLAZA 5.0)

Genes assigned to this bin (2):
- LOC7464412 (alcohol dehydrogenase class-3-like)
- LOC7461480 (alcohol dehydrogenase class-3)

MapMan bin: Protein modification > S-nitrosylation > S-nitrosoglutathione reductase (GSNOR)
Identifier: 18.7.1
Parent bin: Protein modification > S-nitrosylation
